Glycine, serine and threonine metabolism - Mustela nigripes (black-footed ferret)
KEGG pathway mnp00260
Organism: Mustela nigripes (black-footed ferret) (Eukaryotes > Animals > Mammals > Carnivora)
Genes are placed on KEGG's reference pathway by orthology. The organism may not use every step.
Class: Metabolism > Amino acid metabolism

[Serine biosynthesis, glycerate-3P => serine (module M00020, complete in this genome)]
(1) 3-Phospho-D-glycerate <=> 3-Phosphonooxypyruvate. 3-Phospho-D-glycerate + NAD+ <=> 3-Phosphonooxypyruvate + NADH + H+ (R01513, EC 1.1.1.95). Catalysed by D-3-phosphoglycerate dehydrogenase / 2-oxoglutarate reductase: PHGDH (132001381).
(2) 3-Phosphonooxypyruvate <=> O-Phospho-L-serine. O-Phospho-L-serine + 2-Oxoglutarate <=> 3-Phosphonooxypyruvate + L-Glutamate (R04173, EC 2.6.1.52). Catalysed by phosphoserine aminotransferase: 132001400, PSAT1 (132024786).
(3) O-Phospho-L-serine => L-Serine. O-Phospho-L-serine + H2O <=> L-Serine + Orthophosphate (R00582, EC 3.1.3.3). Catalysed by phosphoserine phosphatase: PSPH (132026670).

[Betaine biosynthesis, choline => betaine (module M00555, complete in this genome)]
(1) Choline => Betaine aldehyde. Choline + Acceptor <=> Betaine aldehyde + Reduced acceptor (R01025, EC 1.1.99.1). Catalysed by choline dehydrogenase: CHDH (132011427).
(2) Betaine aldehyde => Betaine. Betaine aldehyde + NAD+ + H2O <=> Betaine + NADH + 2 H+ (R02565, EC 1.2.1.8). Catalysed by aldehyde dehydrogenase family 7 member A1: ALDH7A1 (132028862). Alternatively: Betaine aldehyde + NADP+ + H2O <=> Betaine + NADPH + 2 H+ (R02566, EC 1.2.1.8). Catalysed by aldehyde dehydrogenase family 7 member A1: ALDH7A1.

[Glycine cleavage system (module M00621, complete in this genome)]
(1) Glycine + Lipoylprotein <=> [Protein]-S8-aminomethyldihydrolipoyllysine + CO2 (R03425, EC 1.4.4.2). Catalysed by glycine cleavage system P protein (glycine dehydrogenase): GLDC (132024735).
(2) [Protein]-S8-aminomethyldihydrolipoyllysine + Tetrahydrofolate <=> Dihydrolipoylprotein + 5,10-Methylenetetrahydrofolate + Ammonia (R04125, EC 2.1.2.10). Catalysed by glycine cleavage system T protein (aminomethyltransferase): AMT (132011321).
(3) Dihydrolipoylprotein => Lipoylprotein. Dihydrolipoylprotein + NAD+ <=> Lipoylprotein + NADH + H+ (R03815, EC 1.8.1.4). Catalysed by dihydrolipoyl dehydrogenase: DLD (132016045).
(4) From the substrate of step 2: Glycine + Tetrahydrofolate => Ammonia + 5,10-Methylenetetrahydrofolate. Glycine + Tetrahydrofolate + NAD+ <=> 5,10-Methylenetetrahydrofolate + Ammonia + CO2 + NADH + H+ (R01221, EC 1.4.1.27). Catalysed by glycine cleavage system P protein (glycine dehydrogenase): GLDC; dihydrolipoyl dehydrogenase: DLD; glycine cleavage system T protein (aminomethyltransferase): AMT; glycine cleavage system H protein: GCSH (132006029), 132024733.

[Betaine metabolism, animals, betaine => glycine (module M00974, complete in this genome)]
(1) Betaine => N,N-Dimethylglycine. Betaine + L-Homocysteine <=> N,N-Dimethylglycine + L-Methionine (R02821, EC 2.1.1.5). Catalysed by betaine-homocysteine S-methyltransferase: BHMT (132028758).
(2) N,N-Dimethylglycine => Sarcosine. N,N-Dimethylglycine + Tetrahydrofolate + Electron-transferring flavoprotein <=> Sarcosine + 5,10-Methylenetetrahydrofolate + Reduced electron-transferring flavoprotein (R01565, EC 1.5.8.4). Catalysed by dimethylglycine dehydrogenase: DMGDH (132028757).
(3) Sarcosine => Glycine. Sarcosine + Tetrahydrofolate + Electron-transferring flavoprotein <=> Glycine + 5,10-Methylenetetrahydrofolate + Reduced electron-transferring flavoprotein (R00611, EC 1.5.8.3). Catalysed by sarcosine dehydrogenase: SARDH (132024271).

[Cysteine biosynthesis, homocysteine + serine => cysteine (module M00338, complete in this genome)]
(1) L-Serine + L-Homocysteine => L-Cystathionine. L-Serine + L-Homocysteine <=> L-Cystathionine + H2O (R01290, EC 4.2.1.22). Catalysed by cystathionine beta-synthase: CBS (132012436).
(2) L-Cystathionine <=> L-Cysteine. L-Cystathionine + H2O <=> L-Cysteine + Ammonia + 2-Oxobutanoate (R01001, EC 4.4.1.1). Catalysed by cystathionine gamma-lyase: CTH (132001005).

[Creatine pathway (module M00047, complete in this genome)]
(1) L-Arginine => Guanidinoacetate. L-Arginine + Glycine <=> L-Ornithine + Guanidinoacetate (R00565, EC 2.1.4.1). Catalysed by glycine amidinotransferase: GATM (131999723).
(2) Guanidinoacetate => Creatine. S-Adenosyl-L-methionine + Guanidinoacetate <=> S-Adenosyl-L-homocysteine + Creatine (R01883, EC 2.1.1.2). Catalysed by guanidinoacetate N-methyltransferase: GAMT (132010706).
(3) Creatine => Phosphocreatine. ATP + Creatine <=> ADP + Phosphocreatine (R01881, EC 2.7.3.2). Catalysed by creatine kinase: CKMT1A (131999693), CKB (132000288), CKMT2 (132028777); creatine kinase M-type: CKM (132006198).
(4) Phosphocreatine => Creatinine. Phosphocreatine <=> Creatinine + Orthophosphate (R07420). Non-enzymatic.

[Further reactions]
Sarcosine => Glycine. Sarcosine + H2O + Oxygen <=> Glycine + Formaldehyde + Hydrogen peroxide (R00610, EC 1.5.3.1). Catalysed by sarcosine oxidase / L-pipecolate oxidase: PIPOX (132004495).
Glycine <=> L-Serine. 5,10-Methylenetetrahydrofolate + Glycine + H2O <=> Tetrahydrofolate + L-Serine (R00945, EC 2.1.2.1). Catalysed by glycine hydroxymethyltransferase: SHMT1 (132004147), SHMT2 (132019828).
L-Serine => Pyruvate. L-Serine <=> Pyruvate + Ammonia (R00220, EC 4.3.1.17, 4.3.1.19). Catalysed by L-serine/L-threonine ammonia-lyase: SDS (132023189), SDSL (132023190).
L-Threonine <=> Glycine. L-Threonine <=> Glycine + Acetaldehyde (R00751, EC 4.1.2.48). Catalysed by threonine aldolase: 132004536.
Glycine => Glyoxylate. Glycine + H2O + Oxygen <=> Glyoxylate + Ammonia + Hydrogen peroxide (R00366, EC 1.4.3.3). Catalysed by D-amino-acid oxidase: DAO (132023256).
Glycine <=> Sarcosine. S-Adenosyl-L-methionine + Glycine <=> S-Adenosyl-L-homocysteine + Sarcosine (R00367, EC 2.1.1.20). Catalysed by glycine N-methyltransferase: GNMT (132018050).
Glycine <=> L-2-Amino-3-oxobutanoic acid. Acetyl-CoA + Glycine <=> CoA + L-2-Amino-3-oxobutanoic acid (R00371, EC 2.3.1.29). Catalysed by glycine C-acetyltransferase: GCAT (132019239).
Aminoacetone => Methylglyoxal. Aminoacetone + H2O + Oxygen <=> Methylglyoxal + Ammonia + Hydrogen peroxide (R02529, EC 1.4.3.21, 1.4.3.4). Catalysed by monoamine oxidase: 132006741, MAOB (132007773); primary-amine oxidase: 132004033, 132004034, AOC2 (132004035).
Glycine <=> Glyoxylate. Glycine + 2-Oxoglutarate <=> Glyoxylate + L-Glutamate (R00372, EC 2.6.1.44). Catalysed by alanine-glyoxylate transaminase / (R)-3-amino-2-methylpropionate-pyruvate transaminase: AGXT2 (132028241); alanine-glyoxylate transaminase / serine-glyoxylate transaminase / serine-pyruvate transaminase: AGXT (132013714).
Glycine => 5-Aminolevulinate. Succinyl-CoA + Glycine <=> 5-Aminolevulinate + CoA + CO2 (R00830, EC 2.3.1.37). Catalysed by 5-aminolevulinate synthase: ALAS2 (132007322), ALAS1 (132011388).
Glycine <=> L-Allothreonine. L-Allothreonine <=> Glycine + Acetaldehyde (R06171, EC 4.1.2.48). Catalysed by threonine aldolase: 132004536.
L-Threonine => 2-Oxobutanoate. L-Threonine <=> 2-Oxobutanoate + Ammonia (R00996, EC 4.3.1.19). Catalysed by L-serine/L-threonine ammonia-lyase: SDS, SDSL.
L-Threonine => L-2-Amino-3-oxobutanoic acid. L-Threonine + NAD+ <=> L-2-Amino-3-oxobutanoic acid + NADH + H+ (R01465, EC 1.1.1.103). Catalysed by threonine 3-dehydrogenase: 132013512.
L-Serine <=> Hydroxypyruvate. L-Serine + Pyruvate <=> Hydroxypyruvate + L-Alanine (R00585, EC 2.6.1.51). Catalysed by alanine-glyoxylate transaminase / serine-glyoxylate transaminase / serine-pyruvate transaminase: AGXT.
L-Serine <=> Glycine. L-Serine + Glyoxylate <=> Hydroxypyruvate + Glycine (R00588, EC 2.6.1.45). Catalysed by alanine-glyoxylate transaminase / serine-glyoxylate transaminase / serine-pyruvate transaminase: AGXT.
L-Serine <=> D-Serine (R00589, EC 5.1.1.18). Catalysed by serine racemase: SRR (132003532).
L-Serine => L-Cysteine. L-Serine + Hydrogen sulfide <=> L-Cysteine + H2O (R00891, EC 4.2.1.22). Catalysed by cystathionine beta-synthase: CBS.
D-Glycerate <=> Hydroxypyruvate. D-Glycerate + NAD+ <=> Hydroxypyruvate + NADH + H+ (R01388, EC 1.1.1.81). Catalysed by glyoxylate/hydroxypyruvate reductase: GRHPR (132024599).
D-Glycerate <=> Hydroxypyruvate. D-Glycerate + NADP+ <=> Hydroxypyruvate + NADPH + H+ (R01392, EC 1.1.1.79, 1.1.1.81). Catalysed by glyoxylate/hydroxypyruvate reductase: GRHPR.
D-Glycerate => 2-Phospho-D-glycerate. D-Glycerate + ATP <=> 2-Phospho-D-glycerate + ADP (R08572, EC 2.7.1.165). Catalysed by glycerate 2-kinase: GLYCTK (132011392).
2-Phospho-D-glycerate <=> 3-Phospho-D-glycerate (R01518, EC 5.4.2.11). Catalysed by 2,3-bisphosphoglycerate-dependent phosphoglycerate mutase: PGAM2 (132016065), PGAM1 (132016665); bisphosphoglycerate/phosphoglycerate mutase: BPGM (132015686).

[Modules complete in this genome]
Serine biosynthesis, glycerate-3P => serine (M00020)
Cysteine biosynthesis, homocysteine + serine => cysteine (M00338)
Creatine pathway (M00047)
Betaine biosynthesis, choline => betaine (M00555)
Glycine cleavage system (M00621)
Betaine metabolism, animals, betaine => glycine (M00974)
